Dimethylallyl diphosphate biosynthesis in Thiospirillum jenense

Class: Isoprenoid biosynthesis. Proteins placed by automatic annotation (unreviewed entries).

Sub-pathway: dimethylallyl diphosphate from (2E)-4-hydroxy-3-methylbutenyl diphosphate
Step 1 of 1: 4-hydroxy-3-methylbut-2-enyl diphosphate reductase (EC 1.17.7.4). Genes: ispH (HUK38_10880, A0A839HJE2)
  isopentenyl diphosphate + 2 oxidized [2Fe-2S]-[ferredoxin] + H2O = (2E)-4-hydroxy-3-methylbut-2-enyl diphosphate + 2 reduced [2Fe-2S]-[ferredoxin] + 2 H(+) [RHEA:24488]
  dimethylallyl diphosphate + 2 oxidized [2Fe-2S]-[ferredoxin] + H2O = (2E)-4-hydroxy-3-methylbut-2-enyl diphosphate + 2 reduced [2Fe-2S]-[ferredoxin] + 2 H(+) [RHEA:24825]

Sub-pathway: dimethylallyl diphosphate from isopentenyl diphosphate
Step 1 of 1: isopentenyl-diphosphate Delta-isomerase (EC 5.3.3.2). Genes: idi (HUK38_09780, A0A839HEH9)
  isopentenyl diphosphate = dimethylallyl diphosphate [RHEA:23284]
